Organism: Petunia axillaris
Source: MapMan bin assignment (PLAZA 5.0)

Genes assigned to this bin (1):
- Peaxi162Scf00474g00522

MapMan bin: Cell cycle organisation > cytokinesis > phragmoplast disassembly > NACK-PQR signalling pathway > microtubule-destabilizing kinesin (NACK)
Identifier: 13.4.4.1.1
Parent bin: Cell cycle organisation > cytokinesis > phragmoplast disassembly > NACK-PQR signalling pathway
